Pathway: Folate biosynthesis - Methanobacterium congolense
KEGG pathway mcub00790
Organism: Methanobacterium congolense (Prokaryotes > Archaea > Methanobacteriota > Methanobacterium)
Projected from a reference pathway through KEGG orthologs, so not all of it need apply to this organism.
Class: Metabolism > Metabolism of cofactors and vitamins

Molybdenum cofactor biosynthesis, GTP => molybdenum cofactor (module M00880, complete in this genome)
1) GTP => (8S)-3',8-Cyclo-7,8-dihydroguanosine 5'-triphosphate. GTP + S-Adenosyl-L-methionine + Reduced acceptor <=> (8S)-3',8-Cyclo-7,8-dihydroguanosine 5'-triphosphate + 5'-Deoxyadenosine + L-Methionine + Acceptor (R09394, EC 4.1.99.22). Catalysed by GTP 3',8-cyclase: moaA_1 (MCBB_0122).
2) (8S)-3',8-Cyclo-7,8-dihydroguanosine 5'-triphosphate => Precursor Z. (8S)-3',8-Cyclo-7,8-dihydroguanosine 5'-triphosphate + H2O <=> Precursor Z + Diphosphate (R11372, EC 4.6.1.17). Catalysed by cyclic pyranopterin monophosphate synthase: moaC (MCBB_0749).
3) Precursor Z => Molybdopterin. Precursor Z + 2 Thiocarboxy-[sulfur-carrier protein] <=> Molybdopterin + 2 Sulfur-carrier protein (R09395, EC 2.8.1.12). Catalysed by molybdopterin synthase catalytic subunit: MCBB_1200.
4) Molybdopterin => Adenylated molybdopterin. ATP + Molybdopterin <=> Diphosphate + Adenylated molybdopterin (R09726, EC 2.7.7.75). Catalysed by molybdopterin adenylyltransferase: moaB (MCBB_1512).
5) Adenylated molybdopterin => Molybdoenzyme molybdenum cofactor. Adenylated molybdopterin + Molybdate <=> Molybdoenzyme molybdenum cofactor + AMP + H2O (R09735, EC 2.10.1.1). Catalysed by molybdopterin molybdotransferase: Gphn (MCBB_0305), MCBB_2265.

Further reactions
* 7,8-Dihydroneopterin => 6-(Hydroxymethyl)-7,8-dihydropterin. 7,8-Dihydroneopterin <=> Glycolaldehyde + 6-(Hydroxymethyl)-7,8-dihydropterin (R03504, EC 4.1.2.25). Catalysed by dihydroneopterin aldolase: mptD (MCBB_0227).
* 6-(Hydroxymethyl)-7,8-dihydropterin => 6-Hydroxymethyl-7,8-dihydropterin diphosphate. ATP + 6-(Hydroxymethyl)-7,8-dihydropterin <=> AMP + 6-Hydroxymethyl-7,8-dihydropterin diphosphate (R03503, EC 2.7.6.3). Catalysed by 2-amino-4-hydroxy-6-hydroxymethyldihydropteridine diphosphokinase: mptE (MCBB_1705).
* 7,8-Dihydroneopterin 3'-triphosphate => 6-Carboxy-5,6,7,8-tetrahydropterin. 7,8-Dihydroneopterin 3'-triphosphate + H2O <=> 6-Carboxy-5,6,7,8-tetrahydropterin + Acetaldehyde + Triphosphate (R09959, EC 4.1.2.50). Catalysed by 6-pyruvoyltetrahydropterin/6-carboxytetrahydropterin synthase: queD (MCBB_2080).
* 6-Carboxy-5,6,7,8-tetrahydropterin => 7-Carboxy-7-carbaguanine. 6-Carboxy-5,6,7,8-tetrahydropterin <=> 7-Carboxy-7-carbaguanine + Ammonia (R10002, EC 4.3.99.3). Catalysed by 7-carboxy-7-deazaguanine synthase: queE (MCBB_2079).
* 7-Carboxy-7-carbaguanine => 7-Cyano-7-carbaguanine. 2 ATP + Ammonia + 7-Carboxy-7-carbaguanine <=> 2 AMP + 2 Diphosphate + 7-Cyano-7-carbaguanine (R09978, EC 6.3.4.20). Catalysed by 7-cyano-7-deazaguanine synthase: queC (MCBB_1944).
* 7,8-Dihydroneopterin 3'-triphosphate => 6-Pyruvoyltetrahydropterin. 7,8-Dihydroneopterin 3'-triphosphate <=> 6-Pyruvoyltetrahydropterin + Triphosphate (R04286, EC 4.2.3.12). Catalysed by 6-pyruvoyltetrahydropterin/6-carboxytetrahydropterin synthase: queD.
* GTP => 7,8-Dihydroneopterin 2',3'-cyclic phosphate. GTP + H2O <=> 7,8-Dihydroneopterin 2',3'-cyclic phosphate + Formate + Diphosphate (R10348, EC 3.5.4.39). Catalysed by GTP cyclohydrolase IV: mptA (MCBB_2018).
* 4-(beta-D-Ribofuranosyl)aniline 5'-phosphate + 6-Hydroxymethyl-7,8-dihydropterin diphosphate => N-[(7,8-Dihydropterin-6-yl)methyl]-4-(beta-D-ribofuranosyl)aniline 5'-phosphate. 6-Hydroxymethyl-7,8-dihydropterin diphosphate + 4-(beta-D-Ribofuranosyl)aniline 5'-phosphate <=> N-[(7,8-Dihydropterin-6-yl)methyl]-4-(beta-D-ribofuranosyl)aniline 5'-phosphate + Diphosphate (R10339, EC 2.5.1.105). Catalysed by 7,8-dihydropterin-6-yl-methyl-4-(beta-D-ribofuranosyl)aminobenzene 5'-phosphate synthase: MCBB_1920.
* Molybdoenzyme molybdenum cofactor => Guanylyl molybdenum cofactor. Molybdoenzyme molybdenum cofactor + GTP <=> Guanylyl molybdenum cofactor + Diphosphate (R11581, EC 2.7.7.77). Catalysed by molybdenum cofactor guanylyltransferase: mobA (MCBB_1207).
* 7,8-Dihydromethanopterin => 5,6,7,8-Tetrahydromethanopterin. 5,6,7,8-Tetrahydromethanopterin + Acceptor <=> 7,8-Dihydromethanopterin + Reduced acceptor (R10802, EC 1.5.99.15). Catalysed by dihydromethanopterin reductase (acceptor): dmrX (MCBB_2245).
* 5-Phospho-alpha-D-ribose 1-diphosphate + 4-Hydroxybenzoate => 4-(beta-D-Ribofuranosyl)phenol 5'-phosphate. 5-Phospho-alpha-D-ribose 1-diphosphate + 4-Hydroxybenzoate <=> 4-(beta-D-Ribofuranosyl)phenol 5'-phosphate + CO2 + Diphosphate (R11102, EC 2.4.2.54). Catalysed by beta-ribofuranosylaminobenzene 5'-phosphate synthase: MCBB_0706.

Modules complete in this genome
* Molybdenum cofactor biosynthesis, GTP => molybdenum cofactor (M00880)
